Pathway: Propanoate metabolism - Janibacter melonis
KEGG pathway jme00640
Organism: Janibacter melonis (Prokaryotes > Bacteria > Actinomycetota > Janibacter)
The steps and any description are KEGG's general ones. This genome's genes are matched to them by orthology.
Class: Metabolism > Carbohydrate metabolism

[Propanoyl-CoA metabolism, propanoyl-CoA => succinyl-CoA (module M00741, complete in this genome)]
1) Propanoyl-CoA => (S)-Methylmalonyl-CoA. ATP + Propanoyl-CoA + HCO3- <=> ADP + Orthophosphate + (S)-Methylmalonyl-CoA (R01859, EC 6.4.1.3). Catalysed by propionyl-CoA carboxylase beta subunit: EEW87_003765; acetyl-CoA/propionyl-CoA/long-chain acyl-CoA carboxylase, biotin carboxylase, biotin carboxyl carrier protein: EEW87_003695; acetyl-CoA/propionyl-CoA carboxylase carboxyl transferase subunit: EEW87_005930; propionyl-CoA/long-chain acyl-CoA carboxylase carboxyl transferase subunit: EEW87_003815; acyl-CoA carboxylase epsilon subunit: EEW87_003810.
2) (S)-Methylmalonyl-CoA <=> (R)-Methylmalonyl-CoA. (R)-Methylmalonyl-CoA <=> (S)-Methylmalonyl-CoA (R02765, EC 5.1.99.1). Catalysed by methylmalonyl-CoA/ethylmalonyl-CoA epimerase: mce (EEW87_010480).
3) (R)-Methylmalonyl-CoA <=> Succinyl-CoA (R00833, EC 5.4.99.2). Catalysed by methylmalonyl-CoA mutase: scpA (EEW87_011745), EEW87_011750.

[Further reactions]
Propanoyl-CoA <=> Propenoyl-CoA. Propanoyl-CoA + Oxygen <=> Propenoyl-CoA + Hydrogen peroxide (R12356, EC 1.3.3.6). Catalysed by acyl-CoA oxidase: EEW87_007960.
Propenoyl-CoA <=> 3-Hydroxypropionyl-CoA. 3-Hydroxypropionyl-CoA <=> Propenoyl-CoA + H2O (R03045, EC 4.2.1.17). Catalysed by enoyl-CoA hydratase: EEW87_010405.
3-Oxopropanoate => Acetyl-CoA. 3-Oxopropanoate + CoA + NAD+ <=> Acetyl-CoA + CO2 + NADH + H+ (R00705, EC 1.2.1.18, 1.2.1.27). Catalysed by malonate-semialdehyde dehydrogenase (acetylating) / methylmalonate-semialdehyde dehydrogenase: mmsA (EEW87_014895).
3-Oxopropanoate => Acetyl-CoA. 3-Oxopropanoate + CoA + NADP+ <=> Acetyl-CoA + CO2 + NADPH + H+ (R00706, EC 1.2.1.18). Catalysed by malonate-semialdehyde dehydrogenase (acetylating) / methylmalonate-semialdehyde dehydrogenase: mmsA.
2-Methyl-trans-aconitate <=> (Z)-But-2-ene-1,2,3-tricarboxylate (R11264, EC 5.3.3.-). Catalysed by 2-methylaconitate isomerase: EEW87_015625.
(Z)-But-2-ene-1,2,3-tricarboxylate <=> (2S,3R)-3-Hydroxybutane-1,2,3-tricarboxylate. (2S,3R)-3-Hydroxybutane-1,2,3-tricarboxylate <=> (Z)-But-2-ene-1,2,3-tricarboxylate + H2O (R04425, EC 4.2.1.99). Catalysed by aconitate hydratase A / 2-methylisocitrate dehydratase: acnA (EEW87_008295).
Propanoyl-CoA <=> Propionyladenylate. Propionyladenylate + CoA <=> AMP + Propanoyl-CoA (R00926, EC 6.2.1.1). Catalysed by acetyl-CoA synthetase: acs (EEW87_002305).
Propionyladenylate <=> Propanoate. ATP + Propanoate <=> Diphosphate + Propionyladenylate (R01354, EC 6.2.1.1). Catalysed by acetyl-CoA synthetase: acs.
Thiamin diphosphate + 2-Oxobutanoate => 2-(alpha-Hydroxypropyl)thiamine diphosphate. 2-Oxobutanoate + Thiamin diphosphate <=> 2-(alpha-Hydroxypropyl)thiamine diphosphate + CO2 (R10996, EC 1.2.4.4). Catalysed by 2-oxoisovalerate dehydrogenase E1 component subunit alpha: EEW87_001305; 2-oxoisovalerate dehydrogenase E1 component subunit beta: EEW87_001310.
2-(alpha-Hydroxypropyl)thiamine diphosphate + Enzyme N6-(lipoyl)lysine <=> Enzyme N6-(S-propyldihydrolipoyl)lysine + Thiamin diphosphate (R10997, EC 1.2.4.4). Catalysed by 2-oxoisovalerate dehydrogenase E1 component subunit alpha: EEW87_001305; 2-oxoisovalerate dehydrogenase E1 component subunit beta: EEW87_001310.
Enzyme N6-(S-propyldihydrolipoyl)lysine => Enzyme N6-(dihydrolipoyl)lysine + Propanoyl-CoA. Propanoyl-CoA + Enzyme N6-(dihydrolipoyl)lysine <=> CoA + Enzyme N6-(S-propyldihydrolipoyl)lysine (R10998, EC 2.3.1.168). Catalysed by 2-oxoisovalerate dehydrogenase E2 component (dihydrolipoyl transacylase): EEW87_001315.
Enzyme N6-(dihydrolipoyl)lysine => Enzyme N6-(lipoyl)lysine. Enzyme N6-(dihydrolipoyl)lysine + NAD+ <=> Enzyme N6-(lipoyl)lysine + NADH + H+ (R07618, EC 1.8.1.4). Catalysed by dihydrolipoyl dehydrogenase: lpdA (EEW87_005245), lpdA (EEW87_008715).
beta-Alanine <=> 3-Oxopropanoate. beta-Alanine + 2-Oxoglutarate <=> 3-Oxopropanoate + L-Glutamate (R00908, EC 2.6.1.19). Catalysed by 4-aminobutyrate aminotransferase / (S)-3-amino-2-methylpropionate transaminase / 5-aminovalerate transaminase: gabT (EEW87_013300).
Acetyl-CoA => Malonyl-CoA. ATP + Acetyl-CoA + HCO3- <=> ADP + Orthophosphate + Malonyl-CoA (R00742, EC 6.4.1.2). Catalysed by acetyl-CoA/propionyl-CoA/long-chain acyl-CoA carboxylase, biotin carboxylase, biotin carboxyl carrier protein: EEW87_003695; acetyl-CoA/propionyl-CoA carboxylase carboxyl transferase subunit: EEW87_005930.
(S)-Methylmalonate semialdehyde => Propanoyl-CoA. (S)-Methylmalonate semialdehyde + CoA + NAD+ <=> Propanoyl-CoA + CO2 + NADH + H+ (R00935, EC 1.2.1.27). Catalysed by malonate-semialdehyde dehydrogenase (acetylating) / methylmalonate-semialdehyde dehydrogenase: mmsA.
Succinate <=> Succinyl-CoA. ATP + Succinate + CoA <=> ADP + Orthophosphate + Succinyl-CoA (R00405, EC 6.2.1.5). Catalysed by succinyl-CoA synthetase alpha subunit: sucD (EEW87_003505); succinyl-CoA synthetase beta subunit: sucC (EEW87_003500).

[Modules complete in this genome]
Propanoyl-CoA metabolism, propanoyl-CoA => succinyl-CoA (M00741)
